Pathway: Cobalamin transport and metabolism - Saimiri boliviensis boliviensis (Bolivian squirrel monkey)
KEGG pathway sbq04980
Organism: Saimiri boliviensis boliviensis (Bolivian squirrel monkey) (Eukaryotes > Animals > Mammals > Primates)
Genes are placed on KEGG's reference pathway by orthology. The organism may not use every step.
Class: Organismal Systems > Digestive system

Interactions and regulation (reference wiring, genes placed by orthology):
- Key: -> activation, -| inhibition, => induced expression, =| repressed expression, --- binding, -+- dissociation, ..> indirect effect, -/- lost interaction, ... state change.
- TCN1 --- Cyanocobalamin/Methylcobalamin/Cobamide coenzyme
- ZNF76/ZNF143 --- HCFC1
- ZNF76/ZNF143 is linked to THAP11 (relation type not given)
- HCFC1 => MMACHC
- MMAB -> Cob(II)alamin (binding/association)
- Cobamide coenzyme -> MUT
- Cobamide coenzyme --- MMAA
- MMAA --- MUT
- 101052605 [CBLIF] --- Cyanocobalamin/Methylcobalamin/Cobamide coenzyme
- TCN2 --- Cyanocobalamin/Methylcobalamin/Cobamide coenzyme
- TCN2 --- CD320
- CD320 --- TCN2
- TCN2 -+- Cyanocobalamin/Methylcobalamin/Cobamide coenzyme
- Hydroxocobalamin/Cyanocobalamin/Methylcobalamin -> MMACHC (binding/association)
- Cob(II)alamin --- 101042631 [MMADHC]
- Cob(II)alamin -> 101042631 [MMADHC] (binding/association)
- 101042631 [MMADHC] ... Cob(II)alamin
- [Methionine synthase]-cob(II)alamin -> MTRR (binding/association)

Genes:
- MTR (101053556): methionine synthase isoform X1 [K00548; EC 2.1.1.13]
- MTRR (101042701): methionine synthase reductase [K00597; EC 1.16.1.8]
- MMAB (101030642): cob(I)alamin adenosyltransferase [K00798; EC 2.5.1.17]
- MUT (101027924): methylmalonyl-CoA mutase, mitochondrial isoform X2 [K01847; EC 5.4.99.2]
- ABCD4 (101037672): ATP-binding cassette, subfamily D (ALD), member 4 [K05678; EC 7.6.2.8]
- CD320 (101048803): CD320 antigen isoform X1 [K06734]
- MMAA (101036213): GTPase [K07588; EC 3.6.5.-]
- 101028711: peroxiredoxin-1 [K13279; EC 1.11.1.24]
- 101052605: gastric intrinsic factor [K14615]
- LMBRD1 (101031870): LMBR1 domain-containing protein 1 [K14617]
- MMACHC (101027482): cyanocobalamin reductase (cyanide-eliminating) / alkylcobalamin dealkylase [K14618; EC 1.16.1.6, 2.5.1.151]
- TCN2 (101039425): transcobalamin-2 [K14619]
- HCFC1 (101036199): host cell factor 1 isoform X2 [K14966]
- ZNF76 (101032148): zinc finger protein 76 isoform X1 [K20828]
- ZNF143 (101041266): zinc finger protein 143 [K20828]
- THAP11 (101047819): THAP domain-containing protein 11 [K23211]
- TCN1 (101039634): transcobalamin-1 [K25741]
- 101042631: cobalamin trafficking protein CblD [K26006]
